EMBL GEMs Bifidobacterium mongoliense DSM 21395: Exchange and demand reactions
Organism: Bifidobacterium mongoliense DSM 21395
129 reactions.

Boundary reactions, extracellular space, both ways: D-Glucose; H2O; H+; 2 Hydroxymethyl phenol; 2-Phosphoglycolate; L-Leucine; 3 Hydroxyphenylacetic acid; 3-Oxoadipate; L-Alanine; 4-Hydroxy-L-threonine; Chloride; L-alanine-D-glutamate-meso-2,6-diaminoheptanedioate-D-alanine; Dextrin; L-Arabinose; L Arabinitol; 4-Aminobutanoate; Acetaldehyde; Choline; Phosphate; Riboflavin; Adenosine; Ammonium; Adenine; 2-Oxoglutarate; L-Malate; D-Alanyl-D-alanine; L-Asparagine; L-Cysteine; L-Glutamine; L-Threonine; L-Arginine; Cys-Gly; Maltose; Maltotriose; Starch n=1200 repeat units (300 repeat units amylose, 900 repeat units amylopectin, corresponds to potatoe starch); Amylose (n=300 repeat units, alpha-1,4-glc); N-Acetyl-D-glucosamine(anhydrous)N-Acetylmuramic acid; D Arabinose; Fe3+; Arbutin; L-Lysine; Ornithine; L-Phenylalanine; Potassium; L-Proline; Cellobiose; Methanol; Alpha Methyl D glucoside; Beta Methylglucoside; R R 2 3 Butanediol; Butanol; Benzoate; Calcium; Cellulose (n=6 repeating units); Citrate; Magnesium; Mn2+; Co2+; Zinc; Succinate; CO2; Coenzyme A; Cu2+; O2; L-Glutamate; Diacetyl; D-Serine; D-Fructose 6-phosphate; Fe2+; Folate; Fumarate; D-Galactose; Reduced glutathione; D-Gluconate; Beta-1,3/1,4-glucan (Barley, n=6, Glc beta1->3,4 Glc); Beta-1,3/1,4-glucan (Barley, n=4, Glc beta1->3,4 Glc); D-Glutamate; Glycerol 3-phosphate; Glycine betaine; Glycolate; Glycogen (n=1500 repeat units) (glc alpha 1,4/6 glc); Glycerol; Oxidized glutathione; Hydrogen peroxide; Guanine; Hydrogen sulfide; L-Histidine; 4-Hydroxyphenylacetate; Hydroquinone; Hypoxanthine; Hexanoate (n-C6:0); Indole 3 acetaldehyde; L-Idonate; L-Isoleucine; Alpha L Arabinan; Lactose; Laminaribiose; Maltoheptaose; D-Mannose 1-phosphate; Melibiose; L-Methionine; L methionine R oxide; Undecaprenyl-diphospho-N-acetylmuramoyl-(N-acetylglucosamine)-L-ala-D-glu-meso-2,6-diaminopimeloyl-D-ala-D-ala; Nicotinate; Nitrite; Uridine; Undecaprenyl diphosphate galactose-rhamnose-mannose-abequose-acetyl; Octanoate (n-C8:0); Pullulan (n=1200 repeat units, alpha-1,4 and alph-1,6 bounds); Pyridoxine; Pyruvate; Sulfate; L-Tryptophan; L-Tyrosine; L-Valine; Raffinose; D-Ribose; Salicin; Shikimate; Sulfoacetate; Thiamin; Trehalose; Uracil; Xanthine; Xylotriose; D-Xylose; Xylobiose.
Boundary reactions, cytosol, leaves the system: 4-Hydroxy-benzyl alcohol; 4-hydroxy-5-methyl-3(2H)-furanone.